Protein modification > glycosylation > N-linked glycosylation > dolichol-phosphate-linked oligosaccharide precursor assembly > flippase (RFT1)
Triticum turgidum, MapMan bin assignment (PLAZA 5.0)

Identifier: 18.1.1.4.12
Parent bin: Protein modification > glycosylation > N-linked glycosylation > dolichol-phosphate-linked oligosaccharide precursor assembly

Genes assigned to this bin (3):
- TRITD6Av1G208600
- TRITD6Bv1G204760
- TRITD3Bv1G218620
